Nucleotide excision repair - Lysinibacillus agricola
KEGG pathway lagr03420
Organism: Lysinibacillus agricola (Prokaryotes > Bacteria > Bacilli > Lysinibacillus)
Derived from the reference map by orthology, which does not show that the pathway is active here.
Class: Genetic Information Processing > Replication and repair

Nucleotide excision repair (NER) is a mechanism to recognize and repair bulky DNA damage caused by compounds, environmental carcinogens, and exposure to UV-light. In humans hereditary defects in the NER pathway are linked to at least three diseases: xeroderma pigmentosum (XP), Cockayne syndrome (CS), and trichothiodystrophy (TTD). The repair of damaged DNA involves at least 30 polypeptides within two different sub-pathways of NER known as transcription-coupled repair (TCR-NER) and global genome repair (GGR-NER). TCR refers to the expedited repair of lesions located in the actively transcribed strand of genes by RNA polymerase II (RNAP II). In GGR-NER the first step of damage recognition involves XPC-hHR23B complex together with XPE complex (in prokaryotes, uvrAB complex). The following steps of GGR-NER and TCR-NER are similar.

Genes
- mfd (FJQ98_00395): transcription-repair coupling factor [K03723; EC 5.6.2.4]
- uvrA (FJQ98_04280): excinuclease ABC subunit UvrA [K03701]
- uvrB (FJQ98_04275): excinuclease ABC subunit UvrB [K03702]
- uvrC (FJQ98_21280): excinuclease ABC subunit UvrC [K03703]
- FJQ98_13490: ATP-dependent helicase [K03657; EC 5.6.2.4]
- pcrA (FJQ98_23110): DNA helicase PcrA [K03657; EC 5.6.2.4]
- FJQ98_25980: UvrD-helicase domain-containing protein [K03657; EC 5.6.2.4]
- FJQ98_26240: UvrD-helicase domain-containing protein [K03657; EC 5.6.2.4]
- polA (FJQ98_21540): DNA polymerase I [K02335; EC 2.7.7.7]
- ligA (FJQ98_23105): NAD-dependent DNA ligase LigA [K01972; EC 6.5.1.2]
